Tricarboxylic acid cycle in Botryotinia narcissicola

Class: Carbohydrate metabolism. Proteins placed by automatic annotation (unreviewed entries).

Sub-pathway: succinate from succinyl-CoA (ligase route)
Step 1 of 1: succinate--CoA ligase (ADP-forming) (EC 6.2.1.5). Genes: BOTNAR_0643g00050 (A0A4Z1H9M1), BOTNAR_0375g00070 (A0A4Z1HPB5)
  succinate + ATP + CoA = succinyl-CoA + ADP + phosphate [RHEA:17661]

Sub-pathway: fumarate from succinate (eukaryal route)
Step 1 of 1: succinate dehydrogenase (EC 1.3.5.1). Genes: BOTNAR_0158g00020 (A0A4Z1IKC3), BOTNAR_0027g00520 (A0A4Z1JGD2)
  a quinone + succinate = fumarate + a quinol [RHEA:40523]
